Organism: Pseudomonas duriflava. Proteins placed by automatic annotation (unreviewed entries).

Sub-pathway: S-adenosyl-L-methionine from L-methionine
Step 1 of 1: methionine adenosyltransferase (EC 2.5.1.6). Genes: metK (IQ22_01101, A0A562QIT3)
  L-methionine + ATP + H2O = S-adenosyl-L-methionine + phosphate + diphosphate [RHEA:21080]

Pathway: S-adenosyl-L-methionine biosynthesis (amino-acid biosynthesis) in Pseudomonas duriflava.
